Ligases: forming carbon-carbon bonds (EC 6.4) in the metabolic network seed_Seed71421_1 of Haemophilus influenzae (strain ATCC 51907 / DSM 11121 / KW20 / Rd)

- Acetyl-CoA:carbon-dioxide ligase (ADP-forming) (rxn06673): acetyl-CoA + Carboxybiotin-carboxyl-carrier protein <=> malonyl-CoA + Holo-[carboxylase] [cytoplasm]. Genes: peg.1205 and peg.381. EC 6.4.1.2
